Glycerophospholipid metabolism in Natronorubrum sulfidifaciens JCM 14089

Class: Membrane lipid metabolism. Proteins placed by automatic annotation (unreviewed entries).

Member: geranylgeranylglycerol-phosphate geranylgeranyltransferase (EC 2.5.1.42). Genes: ubiA (C495_12360, L9W337)
  sn-3-O-(geranylgeranyl)glycerol 1-phosphate + (2E,6E,10E)-geranylgeranyl diphosphate = 2,3-bis-O-(geranylgeranyl)-sn-glycerol 1-phosphate + diphosphate [RHEA:18109]
Member: sn-glycerol-1-phosphate dehydrogenase (EC 1.1.1.261). Genes: egsA (C495_04902, L9WDL2)
  sn-glycerol 1-phosphate + NADP(+) = dihydroxyacetone phosphate + NADPH + H(+) [RHEA:21416]
  sn-glycerol 1-phosphate + NAD(+) = dihydroxyacetone phosphate + NADH + H(+) [RHEA:21412]
Member: phosphoglycerol geranylgeranyltransferase (EC 2.5.1.41). Genes: C495_02985 (L9WJ70)
  sn-glycerol 1-phosphate + (2E,6E,10E)-geranylgeranyl diphosphate = sn-3-O-(geranylgeranyl)glycerol 1-phosphate + diphosphate [RHEA:23404]
Member: CDP-2,3-bis-(O-geranylgeranyl)-sn-glycerol synthase (EC 2.7.7.67). Genes: carS (C495_03137, L9WCM1)
  2,3-bis-O-(geranylgeranyl)-sn-glycerol 1-phosphate + CTP + H(+) = CDP-2,3-bis-O-(geranylgeranyl)-sn-glycerol + diphosphate [RHEA:25690]
